Complex: Predicted complex DNAJA3-FAM168B-RBFOX2
Organism: Homo sapiens
Complex Portal accession: CPX-11791

Components:
1. FAM168B (Myelin-associated neurite-outgrowth inhibitor, UniProt A1KXE4)
2. RBFOX2 (RNA binding protein fox-1 homolog 2, UniProt O43251)
3. DNAJA3 (DnaJ homolog subfamily A member 3, mitochondrial, UniProt Q96EY1)

hu.MAP: huMAP3_00377.1
Evidence: machine learning method evidence used in automatic assertion (ECO:0008004)